# Cell wall organisation > pectin > homogalacturonan > modification and degradation

Organism: Spirodela polyrhiza
Source: MapMan bin assignment (PLAZA 5.0)

Cell wall organisation > pectin > homogalacturonan > modification and degradation > pectin methylesterase (34):
- Spipo26G0028100
- Spipo0G0035800
- Spipo20G0006800
- Spipo2G0032600
- Spipo11G0058200
- Spipo21G0033800
- Spipo0G0035600
- Spipo1G0086900
- Spipo7G0015000
- Spipo0G0019900
- Spipo14G0027400
- Spipo0G0035000
- Spipo2G0032500
- Spipo11G0034900
- Spipo3G0030400
- Spipo0G0035400
- Spipo3G0070200
- Spipo0G0033800
- Spipo6G0048700
- Spipo3G0052900
- Spipo4G0090800
- Spipo17G0014000
- Spipo27G0009100
- Spipo0G0035700
- Spipo2G0078800
- Spipo0G0035100
- Spipo0G0067900
- Spipo6G0048900
- Spipo3G0031100
- Spipo15G0034100
- Spipo2G0035200
- Spipo0G0068000
- Spipo8G0018800
- Spipo15G0034200

Identifier: 21.3.1.2
Parent bin: Cell wall organisation > pectin > homogalacturonan
Child terms with annotated genes: Cell wall organisation > pectin > homogalacturonan > modification and degradation > pectin methylesterase (34)
